Chlorocyclohexane and chlorobenzene degradation - Arthrobacter koreensis
KEGG pathway ako00361
Organism: Arthrobacter koreensis (Prokaryotes > Bacteria > Actinomycetota > Arthrobacter)
Derived from the reference map by orthology, which does not show that the pathway is active here.
Only part of this genome's gene assignments is listed here.
Class: Metabolism > Xenobiotics biodegradation and metabolism

## Reactions
- 4-Chlorocatechol => 5-Chloro-2-hydroxymuconic semialdehyde. 4-Chlorocatechol + Oxygen <=> 5-Chloro-2-hydroxymuconic semialdehyde (R05406, EC 1.13.11.2). Catalysed by catechol 2,3-dioxygenase: N9A08_09965.
